Pathway: Lipoic acid metabolism - Intestinimonas butyriciproducens
KEGG pathway ibu00785
Organism: Intestinimonas butyriciproducens (Prokaryotes > Bacteria > Clostridia > Intestinimonas)
Derived from the reference map by orthology, which does not show that the pathway is active here.
Class: Metabolism > Metabolism of cofactors and vitamins

## Glycine cleavage system (module M00621, complete in this genome)
Step 1: Glycine + Lipoylprotein <=> [Protein]-S8-aminomethyldihydrolipoyllysine + CO2 (R03425, EC 1.4.4.2). Catalysed by glycine cleavage system P protein (glycine dehydrogenase) subunit 1: IB211_01146; glycine cleavage system P protein (glycine dehydrogenase) subunit 2: IB211_01147.
Step 2: [Protein]-S8-aminomethyldihydrolipoyllysine + Tetrahydrofolate <=> Dihydrolipoylprotein + 5,10-Methylenetetrahydrofolate + Ammonia (R04125, EC 2.1.2.10). Catalysed by glycine cleavage system T protein (aminomethyltransferase): IB211_01143.
Step 3: Dihydrolipoylprotein <=> Lipoylprotein. Dihydrolipoylprotein + NAD+ <=> Lipoylprotein + NADH + H+ (R03815, EC 1.8.1.4). Catalysed by dihydrolipoyl dehydrogenase: IB211_01148.
Step 4: From the substrate of step 2: Glycine + Tetrahydrofolate => Ammonia + 5,10-Methylenetetrahydrofolate. Glycine + Tetrahydrofolate + NAD+ <=> 5,10-Methylenetetrahydrofolate + Ammonia + CO2 + NADH + H+ (R01221, EC 1.4.1.27). Catalysed by glycine cleavage system P protein (glycine dehydrogenase) subunit 1: IB211_01146; glycine cleavage system P protein (glycine dehydrogenase) subunit 2: IB211_01147; dihydrolipoyl dehydrogenase: IB211_01148; glycine cleavage system T protein (aminomethyltransferase): IB211_01143; glycine cleavage system H protein: IB211_01145.

## Further reactions
Enzyme N6-(dihydrolipoyl)lysine <=> Enzyme N6-(lipoyl)lysine. Enzyme N6-(dihydrolipoyl)lysine + NAD+ <=> Enzyme N6-(lipoyl)lysine + NADH + H+ (R07618, EC 1.8.1.4). Catalysed by dihydrolipoyl dehydrogenase: IB211_01148.
(R)-Lipoate => Lipoyl-AMP. ATP + (R)-Lipoate <=> Diphosphate + Lipoyl-AMP (R07770, EC 6.3.1.20). Catalysed by lipoate---protein ligase: IB211_03005c.
Octanoic acid => [Lipoyl-carrier protein E2]-N6-octanoyl-L-lysine. ATP + Octanoic acid + Lipoyl-carrier protein E2 <=> [Lipoyl-carrier protein E2]-N6-octanoyl-L-lysine + AMP + Diphosphate (R12429, EC 6.3.1.20). Catalysed by lipoate---protein ligase: IB211_03005c.
(R)-Lipoate => Lipoylprotein. ATP + (R)-Lipoate + Glycine cleavage system H <=> Lipoylprotein + AMP + Diphosphate (R12433, EC 6.3.1.20). Catalysed by lipoate---protein ligase: IB211_03005c.
Dihydrolipoate => Dihydrolipoyl-AMP. ATP + Dihydrolipoate <=> Dihydrolipoyl-AMP + Diphosphate (R12434). Catalysed by lipoate---protein ligase: IB211_03005c.
(R)-Lipoate => Enzyme N6-(lipoyl)lysine. ATP + (R)-Lipoate + Lipoyl-carrier protein E2 <=> Enzyme N6-(lipoyl)lysine + AMP + Diphosphate (R12449, EC 6.3.1.20). Catalysed by lipoate---protein ligase: IB211_03005c.

## Modules complete in this genome
Glycine cleavage system (M00621)
Pyruvate oxidation, pyruvate => acetyl-CoA (M00307)
